Glycine and Serine Metabolism in Erythrobacter litoralis HTCC2594
Subsystem of EMBL GEMs Erythrobacter litoralis HTCC2594, a genome-scale metabolic model of Erythrobacter litoralis HTCC2594. It holds 9 reactions and 7 genes.
The model file names no subsystems; reactions are grouped by the subsystem or pathway that their identifiers have in BiGG, VMH, KEGG or MetaCyc, so a group may be only a fragment of its pathway.

1. D-serine dehydrogenase
   NADP+ + D-Serine ⇌ 2-Aminomalonate semialdehyde + H+ + NADPH  (cytosol)
   Genes: WP_011414092.1

2. L-serine dehydrogenase, EC 1.1.1.276
   NADP+ + L-Serine ⇌ 2-Aminomalonate semialdehyde + H+ + NADPH  (cytosol)
   Genes: WP_011414092.1

3. Glycerate kinase, EC 2.7.1.31
   ATP + (R)-Glycerate → D-Glycerate 2-phosphate + ADP + H+  (cytosol)

4. Phosphoglycerate dehydrogenase, EC 1.1.1.95
   3-Phospho-D-glycerate + NAD+ → 3-Phosphohydroxypyruvate + H+ + NADH  (cytosol)
   Genes: WP_011413362.1 or WP_011414272.1

5. Phosphoserine transaminase, EC 2.6.1.52
   3-Phosphohydroxypyruvate + L-Glutamate → 2-Oxoglutarate + O-Phospho-L-serine  (cytosol)
   Genes: WP_011413359.1

6. Phosphoserine phosphatase (L-serine), EC 3.1.3.3
   H2O + O-Phospho-L-serine → Phosphate + L-Serine  (cytosol)
   Genes: WP_011414033.1

7. Glycine hydroxymethyltransferase, reversible, EC 2.1.2.1
   L-Serine + 5,6,7,8-Tetrahydrofolate ⇌ Glycine + H2O + 5,10-Methylenetetrahydrofolate  (cytosol)
   Genes: WP_011414058.1

8. Glycine C-acetyltransferase, EC 2.3.1.37
   Acetyl-CoA + Glycine ⇌ L-2-Amino-3-oxobutanoate + CoA  (cytosol)

9. L-serine deaminase, EC 4.3.1.19
   L-Serine → Ammonium + Pyruvate  (cytosol)
   Genes: WP_011413294.1

Genes: WP_011414092.1, WP_011414058.1, WP_011413362.1, WP_011414272.1, WP_011413359.1, WP_011414033.1, WP_011413294.1